Caprolactam degradation - Thiohalobacter sp. COW1
KEGG pathway thic00930
Organism: Thiohalobacter sp. COW1 (Prokaryotes > Bacteria > other Gammaproteobacteria > Thiohalobacter)
The steps and any description are KEGG's general ones. This genome's genes are matched to them by orthology.
Only part of this genome's gene assignments is listed here.
Class: Metabolism > Xenobiotics biodegradation and metabolism

[Reactions]
5-Carboxy-2-pentenoyl-CoA => (3S)-3-Hydroxyadipyl-CoA. 5-Carboxy-2-pentenoyl-CoA + H2O <=> (3S)-3-Hydroxyadipyl-CoA (R06942, EC 4.2.1.17). Catalysed by 3-hydroxyacyl-CoA dehydrogenase / enoyl-CoA hydratase / 3-hydroxybutyryl-CoA epimerase: yfcX (TspCOW1_07980).
(3S)-3-Hydroxyadipyl-CoA => 3-Oxoadipyl-CoA. (3S)-3-Hydroxyadipyl-CoA + NAD+ <=> 3-Oxoadipyl-CoA + NADH + H+ (R06941, EC 1.1.1.35). Catalysed by 3-hydroxyacyl-CoA dehydrogenase / enoyl-CoA hydratase / 3-hydroxybutyryl-CoA epimerase: yfcX.
